A KEGG organism pathway
Organism: Lolium perenne (perennial ryegrass) (Eukaryotes > Plants > Monocots > Grass family)
Projected from a reference pathway through KEGG orthologs, so not all of it need apply to this organism.

Reactions
- O-1-Alk-1-enyl-2-acyl-sn-glycero-3-phosphoethanolamine => 1-(1-Alkenyl)-sn-glycero-3-phosphoethanolamine. O-1-Alk-1-enyl-2-acyl-sn-glycero-3-phosphoethanolamine + H2O <=> 1-(1-Alkenyl)-sn-glycero-3-phosphoethanolamine + Carboxylate (R07379, EC 3.1.1.4). Catalysed by secretory phospholipase A2: 127293233; TAG lipase / steryl ester hydrolase / phospholipase A2 / LPA acyltransferase: 127336270, 127343989.
- O-1-Alk-1-enyl-2-acyl-sn-glycero-3-phosphoethanolamine => 1-Alkenyl-2-acylglycerol. O-1-Alk-1-enyl-2-acyl-sn-glycero-3-phosphoethanolamine + H2O <=> 1-Alkenyl-2-acylglycerol + Ethanolamine phosphate (R07381, EC 3.1.4.3). Catalysed by phospholipase C: 127292034, 127293595, 127305142, 127345836.
- O-1-Alk-1-enyl-2-acyl-sn-glycero-3-phosphoethanolamine <=> 1-Alkenyl-2-acylglycerol. O-1-Alk-1-enyl-2-acyl-sn-glycero-3-phosphoethanolamine + CMP <=> 1-Alkenyl-2-acylglycerol + CDP-ethanolamine (R07384, EC 2.7.8.1). Catalysed by ethanolaminephosphotransferase: 127308713, 127317814.
- O-1-Alk-1-enyl-2-acyl-sn-glycero-3-phosphoethanolamine => 2-Acyl-1-(1-alkenyl)-sn-glycero-3-phosphate. O-1-Alk-1-enyl-2-acyl-sn-glycero-3-phosphoethanolamine + H2O <=> 2-Acyl-1-(1-alkenyl)-sn-glycero-3-phosphate + Ethanolamine (R07385, EC 3.1.4.4). Catalysed by phospholipase D1/2: 127293159, 127293470, 127297346, 127301540, 127302765, 127306919, 127308708, 127313548, 127317492, 127332367, 127333461, 127341186; phospholipase D3/4: 127317588.
- 1-Organyl-2-lyso-sn-glycero-3-phosphocholine => 2-Acetyl-1-alkyl-sn-glycero-3-phosphocholine. Acetyl-CoA + 1-Organyl-2-lyso-sn-glycero-3-phosphocholine <=> CoA + 2-Acetyl-1-alkyl-sn-glycero-3-phosphocholine (R03437, EC 2.3.1.67). Catalysed by lysophosphatidylcholine acyltransferase / lyso-PAF acetyltransferase: 127312904, 127317668, 127317691, 127342629; lysophospholipid acyltransferase: 127306691.
- 1-Organyl-2-lyso-sn-glycero-3-phosphocholine => 1-Radyl-2-acyl-sn-glycero-3-phosphocholine. Acyl-CoA + 1-Organyl-2-lyso-sn-glycero-3-phosphocholine <=> CoA + 1-Radyl-2-acyl-sn-glycero-3-phosphocholine (R03438, EC 2.3.1.23). Catalysed by lysophosphatidylcholine acyltransferase / lyso-PAF acetyltransferase: 127312904, 127317668, 127317691, 127342629.
- 1-Radyl-2-acyl-sn-glycero-3-phosphocholine => 1-Organyl-2-lyso-sn-glycero-3-phosphocholine. 1-Radyl-2-acyl-sn-glycero-3-phosphocholine + H2O <=> 1-Organyl-2-lyso-sn-glycero-3-phosphocholine + Carboxylate (R07387, EC 3.1.1.4). Catalysed by secretory phospholipase A2: 127293233; TAG lipase / steryl ester hydrolase / phospholipase A2 / LPA acyltransferase: 127336270, 127343989.
- 1-Alkyl-2-acylglycerol => 1-Alkyl-2-acylglycerophosphoethanolamine. CDP-ethanolamine + 1-Alkyl-2-acylglycerol <=> CMP + 1-Alkyl-2-acylglycerophosphoethanolamine (R06364, EC 2.7.8.1). Catalysed by ethanolaminephosphotransferase: 127308713, 127317814.

Name of this pathway: Ether lipid metabolism - Lolium perenne (perennial ryegrass)
KEGG pathway lper00565
Class: Metabolism > Lipid metabolism
